L-proline degradation into L-glutamate in Comamonas serinivorans

Class: Amino-acid degradation. Proteins placed by automatic annotation (unreviewed entries).

Sub-pathway: L-glutamate from L-proline
Step 2 of 2: L-glutamate gamma-semialdehyde dehydrogenase (EC 1.2.1.88); proline dehydrogenase (EC 1.5.5.2). Genes: putA (CCO03_16435, A0A1Y0ES15)
  L-glutamate 5-semialdehyde + NAD(+) + H2O = L-glutamate + NADH + 2 H(+) [RHEA:30235]
  L-proline + a quinone = (S)-1-pyrroline-5-carboxylate + a quinol + H(+) [RHEA:23784]
